Ubiquinone biosynthesis in Aspergillus sydowii CBS 593.65

Class: Cofactor biosynthesis. Proteins placed by automatic annotation (unreviewed entries).

Member: 2-methoxy-6-polyprenyl-1,4-benzoquinol methylase (EC 2.1.1.201). Genes: COQ5 (ASPSYDRAFT_138426, A0A1L9TXL1)
  a 2-methoxy-6-(all-trans-polyprenyl)benzene-1,4-diol + S-adenosyl-L-methionine = a 5-methoxy-2-methyl-3-(all-trans-polyprenyl)benzene-1,4-diol + S-adenosyl-L-homocysteine + H(+) [RHEA:28286]
Member: 3-demethylubiquinol 3-O-methyltransferase (EC 2.1.1.64); polyprenyldihydroxybenzoate methyltransferase (EC 2.1.1.114). Genes: COQ3 (ASPSYDRAFT_317328, A0A1L9TYA9)
  a 3-demethylubiquinol + S-adenosyl-L-methionine = a ubiquinol + S-adenosyl-L-homocysteine + H(+) [RHEA:44380]
  a 3-demethylubiquinone + S-adenosyl-L-methionine = a ubiquinone + S-adenosyl-L-homocysteine [RHEA:81215]
  a 3,4-dihydroxy-5-(all-trans-polyprenyl)benzoate + S-adenosyl-L-methionine = a 4-hydroxy-3-methoxy-5-(all-trans-polyprenyl)benzoate + S-adenosyl-L-homocysteine + H(+) [RHEA:44452]
Member: 4-hydroxybenzoate polyprenyltransferase (EC 2.5.1.39). Genes: ASPSYDRAFT_162971 (A0A1L9T0P7)
  an all-trans-polyprenyl diphosphate + 4-hydroxybenzoate = a 4-hydroxy-3-(all-trans-polyprenyl)benzoate + diphosphate [RHEA:44504]
Member: 3-demethoxyubiquinol 3-hydroxylase (EC 1.14.99.60). Genes: COQ7 (ASPSYDRAFT_59293, A0A1L9TBL0)
  a 5-methoxy-2-methyl-3-(all-trans-polyprenyl)benzene-1,4-diol + AH2 + O2 = a 3-demethylubiquinol + A + H2O [RHEA:50908]
Member: 4-hydroxy-3-polyprenylbenzoate 5-hydroxylase (EC 1.14.15.45); 2-methoxy-6-polyprenylphenol 4-hydroxylase (EC 1.14.15.46). Genes: COQ6 (ASPSYDRAFT_46712, A0A1L9TE22)
  a 4-hydroxy-3-(all-trans-polyprenyl)benzoate + 2 reduced [2Fe-2S]-[ferredoxin] + O2 + 2 H(+) = a 3,4-dihydroxy-5-(all-trans-polyprenyl)benzoate + 2 oxidized [2Fe-2S]-[ferredoxin] + H2O [RHEA:81195]
  a 2-methoxy-6-(all-trans-polyprenyl)phenol + 2 reduced [2Fe-2S]-[ferredoxin] + O2 + 2 H(+) = a 2-methoxy-6-(all-trans-polyprenyl)benzene-1,4-diol + 2 oxidized [2Fe-2S]-[ferredoxin] + H2O [RHEA:81183]
Other members. Genes: ASPSYDRAFT_131610 (A0A1L9TJZ0)
